# Secondary metabolism > phenolics > flavonoid biosynthesis > chalcones > chalcone synthase activity > substrate(CHS) adaptor of regulatory SCF ubiquitin ligase (KFB-CHS)

Organism: Chenopodium quinoa
Source: MapMan bin assignment (MapMan store resource 546)

Genes assigned to this bin (2):
- aur62005416-ra
- aur62014077-ra

Identifier: 9.2.2.2.1.2
Parent bin: Secondary metabolism > phenolics > flavonoid biosynthesis > chalcones > chalcone synthase activity
